Lysine biosynthesis VI

Organism: Glycine soja
Source: Plant Reactome R-GSO-1119419; GO: obsolete L-lysine biosynthetic process via diaminopimelate (GO:0009089)

Inferred computationally, by protein orthology, from the curated rice pathway; names of forms and residue numbers follow that pathway's proteins.

Part of: Amino acid biosynthesis

Steps (the source gives no order; links and order are inferred where one step's product is used by another):

Step 1: aspartate kinase plastidic
Inputs: L-Asp + ATP
Outputs: 4-Phospho-L-aspartate + ADP
Compartment: plastid stroma
Catalysed by: aspartate kinase, aspartate kinase activity (EC 2.7.2.4)
Where:
  L-Asp = L-aspartate(1-)
  4-Phospho-L-aspartate = 4-phospho-L-aspartic acid
  aspartate kinase = any of Homologues of aspartokinase (LOC_OS03G63330.1), Homologues of bifunctional aspartokinase/homoserine dehydrogenase (LOC_OS08G25390.1)
  Homologues of aspartokinase (LOC_OS03G63330.1) = any of LOC114382989, LOC114388937, LOC114400755, LOC114390721
  Homologues of bifunctional aspartokinase/homoserine dehydrogenase (LOC_OS08G25390.1) = any of LOC114412867, LOC114421642
Followed by: step 2

Step 2: aspartate-semialdehyde dehydrogenase plastidic
Inputs: 4-Phospho-L-aspartate + NADPH + H+
Outputs: L-Aspartate 4-semialdehyde + NADP+ + Pi
Compartment: plastid stroma
Catalysed by: Homologues of semialdehyde dehydrogenase (LOC_OS03G55280.1), aspartate-semialdehyde dehydrogenase (NADP+) activity (EC 1.2.1.11)
Where:
  L-Aspartate 4-semialdehyde = L-aspartic 4-semialdehyde
  Homologues of semialdehyde dehydrogenase (LOC_OS03G55280.1) = any of LOC114413679, LOC114421231
Follows, from another pathway: aspartate kinase (in Homoserine biosynthesis)
Followed by: step 3

Step 3: dihydrodipicolinate synthase plastidic
Inputs: L-Aspartate 4-semialdehyde + PYR
Outputs: 2,3-Dihydrodipicolinate + 2 H2O
Compartment: plastid stroma
Catalysed by: Homologues of dihydrodipicolinate synthase (LOC_OS04G18200.1), amine-lyase activity (EC 4.3.3)
Where:
  PYR = pyruvate
  2,3-Dihydrodipicolinate = (S)-2,3-dihydrodipicolinic acid
  Homologues of dihydrodipicolinate synthase (LOC_OS04G18200.1) = any of LOC114405848, LOC114396833, LOC114425274
Followed by: step 4

Step 4: dihydrodipicolinate reductase plastidic
Inputs: 2,3-Dihydrodipicolinate + H+ + NAD(P)H
Outputs: L-2,3,4,5-Tetrahydrodipicolinate + NAD(P)+
Compartment: plastid stroma
Catalysed by: dihydrodipicolinate reductase, 4-hydroxy-tetrahydrodipicolinate reductase activity (EC 1.17.1.8)
Where:
  NAD(P)H = any of NADH, NADPH
  L-2,3,4,5-Tetrahydrodipicolinate = (S)-2,3,4,5-tetrahydrodipicolinate(2-)
  NAD(P)+ = any of NAD+, NADP+
  dihydrodipicolinate reductase = any of Homologues of dihydrodipicolinate reductase (LOC_OS02G24020.1), Homologues of dihydrodipicolinate reductase (LOC_OS03G02570.1)
  Homologues of dihydrodipicolinate reductase (LOC_OS02G24020.1) = any of LOC114389080, LOC114418348
  Homologues of dihydrodipicolinate reductase (LOC_OS03G02570.1) = any of LOC114369150, LOC114403806
Follows, from another pathway: dihydrodipicolinate synthase (in Lysine biosynthesis I)
Followed by: step 5

Step 5: diaminopimelate aminotransferase plastidic
Inputs: L-2,3,4,5-Tetrahydrodipicolinate + L-Glu + H2O
Outputs: LL-2,6-Diaminopimelate + 2OG
Compartment: plastid stroma
Catalysed by: diaminopimelate aminotransferase, transaminase activity (EC 2.6.1)
Where:
  L-Glu = L-glutamate(1-)
  LL-2,6-Diaminopimelate = LL-2,6-diaminopimelic acid
  2OG = 2-oxoglutarate(2-)
  diaminopimelate aminotransferase = any of LOC114423854, Homologues of diaminopimelate aminotransferase (LOC_Os03g18810)
  Homologues of diaminopimelate aminotransferase (LOC_Os03g18810) = any of LOC114421345, LOC114419446
Follows, from another pathway: dihydrodipicolinate reductase (in Lysine biosynthesis I)

Step 6: diaminopimelate decarboxylase plastidic
Inputs: H+ + meso-diaminopimelate
Outputs: CO2 + L-Lys
Compartment: plastid stroma
Catalysed by: Homologues of pyridoxal-dependent decarboxylase protein (LOC_OS02G24354.1), diaminopimelate decarboxylase activity (EC 4.1.1.20)
Where:
  meso-diaminopimelate = meso-2,6-diaminopimelic acid
  L-Lys = L-lysinium(1+)
  Homologues of pyridoxal-dependent decarboxylase protein (LOC_OS02G24354.1) = any of LOC114399895, LOC114407082, LOC114380819

Members (21): LOC114369150, LOC114380819, LOC114382989, LOC114388937, LOC114389080, LOC114390721, LOC114396833, LOC114399895, LOC114400755, LOC114403806, LOC114405848, LOC114407082, LOC114412867, LOC114413679, LOC114418348, LOC114419446, LOC114421231, LOC114421345, LOC114421642, LOC114423854, LOC114425274